Organism: Kribbella shirazensis. Proteins placed by automatic annotation (unreviewed entries).

Sub-pathway: chorismate from D-erythrose 4-phosphate and phosphoenolpyruvate
Step 1 of 7: 3-deoxy-7-phosphoheptulonate synthase (EC 2.5.1.54). Genes: BJY22_006448 (A0A7X5VGB9), BJY22_006228 (A0A7X5VGR5)
  D-erythrose 4-phosphate + phosphoenolpyruvate + H2O = 7-phospho-2-dehydro-3-deoxy-D-arabino-heptonate + phosphate [RHEA:14717]
Step 2 of 7: 3-dehydroquinate synthase (EC 4.2.3.4). Genes: aroB (BJY22_004446, A0A7X6A2X5)
  7-phospho-2-dehydro-3-deoxy-D-arabino-heptonate = 3-dehydroquinate + phosphate [RHEA:21968]
Step 3 of 7: 3-dehydroquinate dehydratase (EC 4.2.1.10). Genes: aroQ (BJY22_004450, A0A7X5VE90)
  3-dehydroquinate = 3-dehydroshikimate + H2O [RHEA:21096]
Step 5 of 7: shikimate kinase (EC 2.7.1.71). Genes: aroK (BJY22_004445, A0A7X6A281)
  shikimate + ATP = 3-phosphoshikimate + ADP + H(+) [RHEA:13121]
Step 6 of 7: 3-phosphoshikimate 1-carboxyvinyltransferase (EC 2.5.1.19). Genes: aroA (BJY22_003142, A0A7X6A130)
  3-phosphoshikimate + phosphoenolpyruvate = 5-O-(1-carboxyvinyl)-3-phosphoshikimate + phosphate [RHEA:21256]
Step 7 of 7: chorismate synthase (EC 4.2.3.5). Genes: aroC (BJY22_004444, A0A7X6A1Y0)
  5-O-(1-carboxyvinyl)-3-phosphoshikimate = chorismate + phosphate [RHEA:21020]

Pathway: chorismate biosynthesis (metabolic intermediate biosynthesis) in Kribbella shirazensis.
